Organism: Magnaporthiopsis poae ATCC 64411. Proteins placed by automatic annotation (unreviewed entries).

Member: gluconokinase (EC 2.7.1.12). Genes: MAPG_03245 (A0A0C4DTH7)
  D-gluconate + ATP = 6-phospho-D-gluconate + ADP + H(+) [RHEA:19433]

Pathway: D-gluconate degradation (carbohydrate acid metabolism) in Magnaporthiopsis poae ATCC 64411.
